Dimethylallyl diphosphate biosynthesis in Nitrosococcus oceani ATCC 19707

Class: Isoprenoid biosynthesis. Proteins placed by automatic annotation (unreviewed entries).

Sub-pathway: dimethylallyl diphosphate from (2E)-4-hydroxy-3-methylbutenyl diphosphate
Step 1 of 1: 4-hydroxy-3-methylbut-2-enyl diphosphate reductase (EC 1.17.7.4). Genes: ispH (Noc_1744, Q3JAD0)
  dimethylallyl diphosphate + 2 oxidized [2Fe-2S]-[ferredoxin] + H2O = (2E)-4-hydroxy-3-methylbut-2-enyl diphosphate + 2 reduced [2Fe-2S]-[ferredoxin] + 2 H(+) [RHEA:24825]
  isopentenyl diphosphate + 2 oxidized [2Fe-2S]-[ferredoxin] + H2O = (2E)-4-hydroxy-3-methylbut-2-enyl diphosphate + 2 reduced [2Fe-2S]-[ferredoxin] + 2 H(+) [RHEA:24488]
